Organism: Hyphomicrobium facile. Proteins placed by automatic annotation (unreviewed entries).

Sub-pathway: thiamine phosphate from 4-amino-2-methyl-5-diphosphomethylpyrimidine and 4-methyl-5-(2-phosphoethyl)-thiazole
Step 1 of 1: thiamine phosphate synthase (EC 2.5.1.3). Genes: SAMN04488557_0558 (A0A1I7MWA8)
  2-[(2R,5Z)-2-carboxy-4-methylthiazol-5(2H)-ylidene]ethyl phosphate + 4-amino-2-methyl-5-(diphosphooxymethyl)pyrimidine + 2 H(+) = thiamine phosphate + CO2 + diphosphate [RHEA:47844]
  2-(2-carboxy-4-methylthiazol-5-yl)ethyl phosphate + 4-amino-2-methyl-5-(diphosphooxymethyl)pyrimidine + 2 H(+) = thiamine phosphate + CO2 + diphosphate [RHEA:47848]
  4-methyl-5-(2-phosphooxyethyl)-thiazole + 4-amino-2-methyl-5-(diphosphooxymethyl)pyrimidine + H(+) = thiamine phosphate + diphosphate [RHEA:22328]

Sub-pathway: thiamine diphosphate from thiamine phosphate
Step 1 of 1: thiamine-phosphate kinase (EC 2.7.4.16). Genes: thiL (SAMN04488557_1921, A0A1I7NF59)
  thiamine phosphate + ATP = thiamine diphosphate + ADP [RHEA:15913]

Not placed at a step:
Member: phosphomethylpyrimidine synthase (EC 4.1.99.17). Genes: thiC (SAMN04488557_0907, A0A1I7N039)
  5-amino-1-(5-phospho-beta-D-ribosyl)imidazole + S-adenosyl-L-methionine = 4-amino-2-methyl-5-(phosphooxymethyl)pyrimidine + CO + 5'-deoxyadenosine + formate + L-methionine + 3 H(+) [RHEA:24840]
Member: thiazole synthase (EC 2.8.1.10). Genes: thiG (SAMN04488557_0557, A0A1I7MWG1)
  [ThiS sulfur-carrier protein]-C-terminal-Gly-aminoethanethioate + 2-iminoacetate + 1-deoxy-D-xylulose 5-phosphate = [ThiS sulfur-carrier protein]-C-terminal Gly-Gly + 2-[(2R,5Z)-2-carboxy-4-methylthiazol-5(2H)-ylidene]ethyl phosphate + 2 H2O + H(+) [RHEA:26297]
Other members. Genes: SAMN04488557_3739 (A0A1I7NV86)

Pathway: thiamine diphosphate biosynthesis (cofactor biosynthesis) in Hyphomicrobium facile.
